Gut microbiome atlas model msp_1644: Peptidoglycan biosynthesis
Organism: unclassified Ruminococcaceae (metagenomic species pangenome msp_1644)
7 reactions.
The model file names no subsystems; reactions are grouped by the subsystem or pathway that their identifiers have in BiGG, VMH, KEGG or MetaCyc, so a group may be only a fragment of its pathway.

reaction | equation | compartment | EC | gene rule | PMID
UDP-N-acetylmuramoyl-L-alanyl-D-glutamyl-L-lysine:alanyl-D-alanine | ATP + Ala-Ala + UDP-N-acetylmuramoyl-L-alanyl-D-glutamyl-L-lysine → ADP + Phosphate + H+ + UDP-N-acetylmuramoyl-L-alanyl-D-glutamyl-L-lysyl-D-alanyl-D-alanine | cytosol | 6.3.2.10 | - | -
UDP-N-acetylmuramoyl-L-alanyl-D-glutamyl-L-lysine:alanyl-D-alanine | ATP + Ala-Ala + UDP-N-acetylmuramoyl-L-alanyl-gamma-D-glutamyl-L-lysine → ADP + Phosphate + H+ + UDPMurAc(oyl-L-Ala-D-gamma-Glu-L-Lys-D-Ala-D-Ala) | cytosol | 6.3.2.10 | - | -
UDPMurAc(oyl-L-Ala-D-gamma-Glu-L-Lys-D-Ala-D-Ala):undecaprenyl- | Undecaprenylphosphate + UDPMurAc(oyl-L-Ala-D-gamma-Glu-L-Lys-D-Ala-D-Ala) ⇌ UMP + MurAc(oyl-L-Ala-D-gamma-Glu-L-Lys-D-Ala-D-Ala)-diphospho- undecaprenol | cytosol | 2.7.8.13 | - | -
UDPMurAc(oyl-L-Ala-D-gamma-Glu-L-Lys-D-Ala-D-Ala):undecaprenyl- | Undecaprenylphosphate + UDP-N-acetylmuramoyl-L-alanyl-D-glutamyl-6-carboxy-L-lysyl-D-alanyl- D-alanine ⇌ UMP + Undecaprenyl-diphospho-N-acetylmuramoyl-L-alanyl-D-glutamyl-meso-2-6-diaminopimeloyl-D-alanyl-D-alanine | cytosol | 2.7.8.13 | - | -
UDP-N-acetylglucosamine-N-acetylmuramyl-(pentapeptide)pyrophosphoryl-undecaprenol N-acetylglucosamine transferase | UDP-N-acetylglucosamine + Undecaprenyl-diphospho-N-acetylmuramoyl-L-alanyl-D-glutamyl-meso-2-6-diaminopimeloyl-D-alanyl-D-alanine ⇌ UDP + Undecaprenyl-diphospho-N-acetylmuramoyl--N-acetylglucosamine-L-ala-D-glu-meso-2-6-diaminopimeloyl-D-ala-D-ala | cytosol | 2.4.1.227 | - | -
Undecaprenyl-diphospho-N-acetylmuramoyl-(N-acetylglucosamine)- | ATP + NH3 + Undecaprenyl-diphospho-N-acetylmuramoyl-(N-acetylglucosamine)-L-alanyl-gamma-D-glutamyl-L-lysyl-D-alanyl-D-alanine → ADP + Phosphate + H+ + Undecaprenyl-diphospho-N-acetylmuramoyl-(N-acetylglucosamine)-L-alanyl-D-isoglutaminyl-L-lysyl-D-alanyl-D-alanine | cytosol | 6.3.1.2 | - | -
Undecaprenyl-diphosphate phosphohydrolase | H2O + Bactoprenyl diphosphate → Phosphate + H+ + Undecaprenylphosphate | cytosol | 3.6.1.27 | - | -